A KEGG organism pathway
Organism: Intestinibaculum porci (Prokaryotes > Bacteria > other Bacillota > Intestinibaculum)
Projected from a reference pathway through KEGG orthologs, so not all of it need apply to this organism.
Only part of this genome's gene assignments is listed here.

## Genes
ligA (SG0102_18290): DNA ligase [K01972; EC 6.5.1.2]
dnaE (SG0102_11940): DNA-directed DNA polymerase [K02337; EC 2.7.7.7]
SG0102_00020: DNA polymerase III subunit beta [K02338; EC 2.7.7.7]
holA (SG0102_10540): DNA polymerase III subunit delta [K02340; EC 2.7.7.7]
holB (SG0102_00140): DNA polymerase III subunit delta' [K02341; EC 2.7.7.7]
SG0102_00930: hypothetical protein [K02342; EC 2.7.7.7]
SG0102_07710: DNA polymerase III subunit epsilon [K02342; EC 2.7.7.7]
SG0102_27200: exonuclease [K02342; EC 2.7.7.7]
dnaX (SG0102_00110): DNA polymerase III subunit gamma/tau [K02343; EC 2.7.7.7]
mutS (SG0102_09900): DNA mismatch repair protein MutS [K03555]
mutL (SG0102_09910): DNA mismatch repair protein MutL [K03572]
xseA (SG0102_15630): exodeoxyribonuclease 7 large subunit [K03601; EC 3.1.11.6]
xseB (SG0102_15620): exodeoxyribonuclease 7 small subunit [K03602; EC 3.1.11.6]
SG0102_12060: hypothetical protein [K03657; EC 5.6.2.4]
pcrA (SG0102_18300): ATP-dependent DNA helicase PcrA [K03657; EC 5.6.2.4]
polC (SG0102_16020): DNA polymerase III PolC-type [K03763; EC 2.7.7.7]
mutSB (SG0102_14600): DNA mismatch repair protein MutS2 [K07456]
SG0102_19470: hypothetical protein [K07462; EC 3.1.-.-]

The pathway described above: Mismatch repair - Intestinibaculum porci
KEGG pathway ebm03430
Class: Genetic Information Processing > Replication and repair

DNA mismatch repair (MMR) is a highly conserved biological pathway that plays a key role in maintaining genomic stability. MMR corrects DNA mismatches generated during DNA replication, thereby preventing mutations from becoming permanent in dividing cells. MMR also suppresses homologous recombination and was recently shown to play a role in DNA damage signaling. Defects in MMR are associated with genome-wide instability, predisposition to certain types of cancer including HNPCC, resistance to certain chemotherapeutic agents, and abnormalities in meiosis and sterility in mammalian systems. The Escherichia coli MMR pathway has been extensively studied and is well characterized. In E. coli, the mismatch-activated MutS-MutL-ATP complex licenses MutH to incise the nearest unmethylated GATC sequence. UvrD and an exonuclease generate a gap. This gap is filled by pol III and DNA ligase. The GATC sites are then methylated by Dam. Several human MMR proteins have been identified based on their homology to E. coli MMR proteins. These include human homologs of MutS and MutL. Although E. coli MutS and MutL proteins are homodimers, human MutS and MutL homologs are heterodimers. The role of hemimethylated dGATC sites as a signal for strand discrimination is not conserved from E. coli to human. Human MMR is presumed to be nick-directed in vivo, and is thought to discriminate daughter and template strands using a strand-specific nick.
